Pathway: Flagellar assembly - Actinokineospora auranticolor
KEGG pathway aaur02040
Organism: Actinokineospora auranticolor (Prokaryotes > Bacteria > Actinomycetota > Actinokineospora)
Genes are placed on KEGG's reference pathway by orthology. The organism may not use every step.
Only part of this genome's gene assignments is listed here.
Class: Cellular Processes > Cell motility

[Genes]
* flgB (V5P93_002495): flagellar basal-body rod protein FlgB [K02387]
* V5P93_002485: flagellar hook capping FlgD N-terminal domain-containing protein [K02389]
* V5P93_002484: flagellar hook-basal body complex protein [K02390]
* flgK (V5P93_002502): flagellar hook-associated protein 1 [K02396]
* V5P93_002473: EscU/YscU/HrcU family type III secretion system export apparatus switch protein [K02401]
* fliD (V5P93_002498): flagellar hook-associated protein 2 [K02407]
* fliE (V5P93_002493): flagellar hook-basal body complex protein FliE [K02408]
* fliF (V5P93_002492): flagellar M-ring protein FliF [K02409]
* fliG (V5P93_002491): flagellar motor switch protein FliG [K02410]
* V5P93_002490: FliH/SctL family protein [K02411]
* fliN (V5P93_002478): flagellar motor switch protein FliN [K02417]
* fliO (V5P93_002477): flagellar protein FliO/FliZ [K02418]
* fliP (V5P93_002476): flagellar biosynthesis protein FliP [K02419]
* fliQ (V5P93_002475): flagellar biosynthesis protein FliQ [K02420]
* fliS (V5P93_002497): flagellar secretion chaperone FliS [K02422]
